Glycine, serine and threonine metabolism in unclassified Christensenellaceae-Catabacteriaceae (metagenomic species pangenome msp_0560)
Subsystem of Gut microbiome atlas model msp_0560, a genome-scale metabolic model of unclassified Christensenellaceae-Catabacteriaceae (metagenomic species pangenome msp_0560). It holds 21 reactions.
The model file names no subsystems; reactions are grouped by the subsystem or pathway that their identifiers have in BiGG, VMH, KEGG or MetaCyc, so a group may be only a fragment of its pathway.

- CoA + L-2-Amino-acetoacetate => Acetyl-CoA + Glycine in the cytosol. Succinyl-CoA:glycine C-succinyl-transferase(decarboxylating) (EC 2.3.1.29, 2.3.1.37), no gene assigned.
- 2-Oxoglutarate + Glycine <=> L-Glutamate + Glyoxalate in the cytosol. Glycine:2-oxoglutarate aminotransferase (EC 2.6.1.4), no gene assigned.
- 2-Oxoglutarate + phosphoserine <=> L-Glutamate + 3-Phosphonooxypyruvate in the cytosol. 3-Phosphoserine:2-oxoglutarate aminotransferase (EC 2.6.1.52), no gene assigned.
- L-Glutamate + L-Aspartate4-semialdehyde <=> 2-Oxoglutarate + L-2,4-Diaminobutyrate in the cytosol. L-2,4-diaminobutyrate:2-oxoglutarate 4-aminotransferase (EC 2.6.1.76), no gene assigned.
- H+ + L-2,4-Diaminobutyrate => CO2 + 1,3-Propanediamine in the cytosol. L-2,4-diaminobutanoate carboxy-lyase (EC 4.1.1.86), no gene assigned.
- NADH + H+ + 3-Phosphonooxypyruvate => NAD + 3-Phosphoglycerate in the cytosol. 3-Phospho-D-glycerate:NAD+ 2-oxidoreductase (EC 1.1.1.95), no gene assigned.
- Glycine + Acetaldehyde => L-Threonine in the cytosol. L-Threonine acetaldehyde-lyase (EC 4.1.2.5), no gene assigned.
- H2O + Glycine + 5-10-Methylenetetrahydrofolate <=> L-Serine + Tetrahydrofolate in the cytosol. 5,10-Methylenetetrahydrofolate:glycine hydroxymethyltransferase (EC 2.1.2.1), no gene assigned.
- L-Serine => NH3 + Pyruvate in the cytosol. L-serine ammonia-lyase (EC 4.2.1.13, 4.3.1.15, 4.3.1.17, 4.3.1.19), no gene assigned.
- L-Serine + Indoleglycerol phosphate => H2O + L-Tryptophan + Glyceraldehyde3-phosphate in the cytosol. L-Serine hydro-lyase (adding indoleglycerol-phosphate) (EC 4.2.1.20), no gene assigned.
- Tetrahydrofolate + S-Aminomethyldihydrolipoylprotein <=> NH3 + 5-10-Methylenetetrahydrofolate + Dihydrolipolprotein in the cytosol. S-aminomethyldihydrolipoylprotein:(6S)-tetrahydrofolate (EC 2.1.2.10), no gene assigned.
- NAD + Dihydrolipolprotein <=> NADH + H+ + Lipoylprotein in the cytosol. dihydrolipoylprotein:NAD+ oxidoreductase (EC 1.8.1.4), no gene assigned.
- Glycine + H+ + Lipoylprotein => CO2 + S-Aminomethyldihydrolipoylprotein in the cytosol. glycine:lipoylprotein oxidoreductase (decarboxylating and (EC 1.4.4.2), no gene assigned.
- ATP + L-Aspartate + H+ <=> ADP + 4-Phospho-L-aspartate in the cytosol. ATP:L-aspartate 4-phosphotransferase (EC 2.7.2.4), no gene assigned.
- NADP + Phosphate + L-Aspartate4-semialdehyde <=> NADPH + 4-Phospho-L-aspartate in the cytosol. L-Aspartate-4-semialdehyde:NADP+ oxidoreductase (phosphorylating) (EC 1.2.1.11), no gene assigned.
- H2O + O2 + Sarcosine => H2O2 + Glycine + Formaldehyde in the cytosol. Sarcosine:oxygen oxidoreductase (demethylating) (EC 1.5.3.1), no gene assigned.
- H2O + Cystathionine <=> NH3 + L-Cysteine + 2-Oxobutyrate in the cytosol. L-Cystathionine Lysteine-lyase (deaminating) (EC 4.4.1.1), no gene assigned.
- NADH + H+ + L-2-Amino-acetoacetate => NAD + L-Threonine in the cytosol. L-Threonine:NAD+ oxidoreductase (EC 1.1.1.103), no gene assigned.
- ATP + L-Homoserine => ADP + O-Phospho-L-homoserine in the cytosol. ATP:L-homoserine O-phosphotransferase (EC 2.7.1.39), no gene assigned.
- H2O + O-Phospho-L-homoserine => Phosphate + H+ + L-Threonine in the cytosol. O-Phospho-L-homoserine phospho-lyase (adding water) (EC 4.2.3.1, 4.2.99.2), no gene assigned.
- L-Allothreonine => Glycine + Acetaldehyde in the cytosol. L-Allothreonine acetaldehyde-lyase (EC 4.1.2.5), no gene assigned.